One subsystem of EMBL GEMs Skermanella aerolata KACC 11604 5416T 32, a genome-scale metabolic model of Skermanella aerolata KACC 11604 5416T 32: 6 reactions and 4 genes.
The model file names no subsystems; reactions are grouped by the subsystem or pathway that their identifiers have in BiGG, VMH, KEGG or MetaCyc, so a group may be only a fragment of its pathway.

- Acetyl-CoA + Decanoyl CoA ⇌ 3-Oxododecanoyl-CoA + CoA in the cytosol. Acetyl CoA C acyltransferase  decanoyl CoA (EC 2.3.1.16), encoded by WP_044434609.1.
- Acetyl-CoA + Dodecanoyl CoA n C120CoA ⇌ 3-Oxotetradecanoyl-CoA + CoA in the cytosol. Acetyl CoA C acyltransferase  dodecanoyl CoA, encoded by WP_044434609.1.
- O2 + 2 2-Methylbutanoyl-CoA → 2 H2O + 2 Trans-2-Methylbut-2-enoyl-CoA in the cytosol. Acyl CoA dehydrogenase  2 methylbutnoyl CoA (EC 1.3.99.2), encoded by WP_044437294.1.
- NAD+ + Decanoyl CoA ⇌ Trans-Dec-2-enoyl-CoA + H+ + NADH in the cytosol. Acyl CoA dehydrogenase  decanoyl CoA (EC 1.1.1, 1.3.99.3), encoded by WP_044430184.1 or WP_044437294.1.
- NAD+ + Dodecanoyl CoA n C120CoA ⇌ H+ + NADH + Trans Dodec 2 enoyl CoA in the cytosol. Acyl CoA dehydrogenase  dodecanoyl CoA, encoded by WP_044430184.1 or WP_044437294.1.
- NAD+ + 3-Hydroxy-2-methylpropanoate → H+ + NADH + S Methylmalonate semialdehyde in the cytosol. 3 hydroxyacyl CoA dehydrogenase, encoded by WP_044434611.1.

Genes: WP_044434609.1, WP_044437294.1, WP_044430184.1, WP_044434611.1

Subsystem: Lipids